A KEGG organism pathway
Organism: Butyrivibrio fibrisolvens (Prokaryotes > Bacteria > Clostridia > Butyrivibrio)
Derived from the reference map by orthology, which does not show that the pathway is active here.

[Reactions]
- 1-Acyl-sn-glycerol 3-phosphate => Phosphatidate. Phosphatidate + CoA <=> 1-Acyl-sn-glycerol 3-phosphate + Acyl-CoA (R02241, EC 2.3.1.51). Catalysed by 1-acyl-sn-glycerol-3-phosphate acyltransferase: CIY_03980, CIY_18890.
- Glycerol => sn-Glycerol 3-phosphate. ATP + Glycerol <=> ADP + sn-Glycerol 3-phosphate (R00847, EC 2.7.1.30). Catalysed by glycerol kinase: CIY_02410.
- Acyl phosphate + sn-Glycerol 3-phosphate => 1-Acyl-sn-glycerol 3-phosphate. Acyl phosphate + sn-Glycerol 3-phosphate <=> 1-Acyl-sn-glycerol 3-phosphate + Orthophosphate (R12241, EC 2.3.1.275). Catalysed by acyl phosphate:glycerol-3-phosphate acyltransferase: CIY_20220.
- Digalactosyl-diacylglycerol => 1,2-Diacyl-3-beta-D-galactosyl-sn-glycerol. Digalactosyl-diacylglycerol + H2O <=> 1,2-Diacyl-3-beta-D-galactosyl-sn-glycerol + D-Galactose (R04470, EC 3.2.1.22). Catalysed by alpha-galactosidase: CIY_15800.
- D-Glyceraldehyde <=> D-Glycerate. D-Glyceraldehyde + NAD+ + H2O <=> D-Glycerate + NADH + H+ (R01752, EC 1.2.1.3). Catalysed by aldehyde dehydrogenase (NAD+): CIY_22910.
- Acyl-[acyl-carrier protein] => Acyl phosphate. Acyl-[acyl-carrier protein] + Orthophosphate <=> Acyl phosphate + Acyl-carrier protein (R12240, EC 2.3.1.274). Catalysed by phosphate acyltransferase: CIY_20570.

The pathway described above: Glycerolipid metabolism - Butyrivibrio fibrisolvens
KEGG pathway bfi00561
Class: Metabolism > Lipid metabolism
